A KEGG organism pathway
Organism: Stutzerimonas stutzeri CCUG 29243 (Prokaryotes > Bacteria > other Gammaproteobacteria > Stutzerimonas)
Derived from the reference map by orthology, which does not show that the pathway is active here.

Reactions
4-Methylcatechol => 3-Methyl-cis,cis-hexadienedioate. 4-Methylcatechol + Oxygen <=> 3-Methyl-cis,cis-hexadienedioate (R05299, EC 1.13.11.1). Catalysed by catechol 1,2-dioxygenase: A458_09190.
3-Methyl-cis,cis-hexadienedioate => 4-Methylmuconolactone. 4-Methylmuconolactone <=> 3-Methyl-cis,cis-hexadienedioate (R05300, EC 5.5.1.1). Catalysed by muconate cycloisomerase: A458_09180.
3-Methyl-cis,cis-hexadienedioate <=> 3-Methylmuconolactone (R09229, EC 5.5.1.1). Catalysed by muconate cycloisomerase: A458_09180.

Compounds on the reference map, across all species
Succinyl-CoA; 4-Hydroxybenzoate; Benzoate; 3,4-Dihydroxybenzoate; Benzaldehyde; Benzoyl-CoA; Benzyl alcohol; 3-Hydroxybenzoate; 4-Hydroxybenzaldehyde; Toluene; 3-Cresol; 4-Cresol; o-Cresol; 4-Sulfobenzoate; 2,3-Dihydroxytoluene; 3-Hydroxybenzaldehyde; 3-Hydroxybenzyl alcohol; 3-Methyl-cis,cis-hexadienedioate; 3-Methylmuconolactone; 4-Methylmuconolactone; Toluene-cis-dihydrodiol; Toluene-4-sulfonate; 4-Sulfobenzyl alcohol; 4-Sulfobenzaldehyde; 4-Methylcatechol; Benzylsuccinate; Benzylsuccinyl-CoA; E-Phenylitaconyl-CoA; (2S)-[(R)-Hydroxy(phenyl)methyl]succinyl-CoA; (S)-2-Benzoylsuccinyl-CoA; 2,4-Dimethylphenol; 2,4-Dichlorotoluene; 4,6-Dichloro-3-methyl-cis-1,2-dihydroxycyclohexa-3,5-diene; 4,6-Dichloro-3-methylcatechol; 3,5-Dichloro-2-methylmuconate; 2-Chloro-5-methyl-cis-dienelactone; 2-Chloro-5-methylmaleylacetate; 5-Methylmaleylacetate; 2-Methyl-3-oxoadipate; 3,5-Dichloro-2-methylmuconolactone; 3-Chloro-2-methyldienelactone; 3-Chloro-2-methylmaleylacetate; 4-Methyl-3-oxoadipate-enol-lactone; 4-Methyl-3-oxoadipate; 4-Hydroxy-3-methylbenzaldehyde; 4-Hydroxy-3-methylbenzoate; 4-Hydroxyisophthalate

Name of this pathway: Toluene degradation - Stutzerimonas stutzeri CCUG 29243
KEGG pathway psc00623
Class: Metabolism > Xenobiotics biodegradation and metabolism

Related pathways
Benzoate degradation; Xylene degradation
